Protein glycosylation in Cohnella herbarum

Class: Protein modification. Proteins placed by automatic annotation (unreviewed entries).

Other members. Genes: HH215_07530 (A0A7Z2VH04), HH215_14990 (A0A7Z2ZLJ4)
